Heme O biosynthesis in Vibrio sagamiensis NBRC 104589

Class: Porphyrin-containing compound metabolism. Proteins placed by automatic annotation (unreviewed entries).

Sub-pathway: heme O from protoheme
Step 1 of 1: heme o synthase (EC 2.5.1.141). Genes: cyoE2 (VSA01S_12000, A0A511QCR0), cyoE1 (VSA01S_26630, A0A511QH03)
  heme b + (2E,6E)-farnesyl diphosphate + H2O = Fe(II)-heme o + diphosphate [RHEA:28070]
